L-serine biosynthesis in Canicola haemoglobinophilus

Class: Amino-acid biosynthesis. Proteins placed by automatic annotation (unreviewed entries).

Sub-pathway: L-serine from 3-phospho-D-glycerate
Step 1 of 3: phosphoglycerate dehydrogenase (EC 1.1.1.95); 2-oxoglutarate reductase (EC 1.1.1.399). Genes: serA (NCTC1659_01168, A0A1V4B2E7)
  (2R)-3-phosphoglycerate + NAD(+) = 3-phosphooxypyruvate + NADH + H(+) [RHEA:12641]
  (R)-2-hydroxyglutarate + NAD(+) = 2-oxoglutarate + NADH + H(+) [RHEA:49612]
Step 2 of 3: phosphoserine transaminase (EC 2.6.1.52). Genes: serC (NCTC1659_00199, A0A1V4AZ27)
  O-phospho-L-serine + 2-oxoglutarate = 3-phosphooxypyruvate + L-glutamate [RHEA:14329]
  4-(phosphooxy)-L-threonine + 2-oxoglutarate = (R)-3-hydroxy-2-oxo-4-phosphooxybutanoate + L-glutamate [RHEA:16573]
Step 3 of 3: phosphoserine phosphatase (EC 3.1.3.3). Genes: serB (NCTC1659_00270, A0A1V4B354)
  O-phospho-L-serine + H2O = L-serine + phosphate [RHEA:21208]
  O-phospho-D-serine + H2O = D-serine + phosphate [RHEA:24873]
